A KEGG organism pathway
Organism: Pseudomonas lurida (Prokaryotes > Bacteria > other Gammaproteobacteria > Pseudomonas)
Derived from the reference map by orthology, which does not show that the pathway is active here.

## Reaction sequence 1 (genes listed for only part of it)
Step 1: UDP-N-acetyl-alpha-D-glucosamine => UDP-3-O-(3-hydroxytetradecanoyl)-N-acetylglucosamine. (3R)-3-Hydroxytetradecanoyl-[acyl-carrier protein] + UDP-N-acetyl-alpha-D-glucosamine <=> Acyl-carrier protein + UDP-3-O-(3-hydroxytetradecanoyl)-N-acetylglucosamine (R04567, EC 2.3.1.129). Catalysed by UDP-N-acetylglucosamine acyltransferase: A7318_05635.
Step 2: UDP-3-O-(3-hydroxytetradecanoyl)-N-acetylglucosamine => UDP-3-O-(3-hydroxytetradecanoyl)-D-glucosamine. UDP-3-O-(3-hydroxytetradecanoyl)-N-acetylglucosamine + H2O <=> UDP-3-O-(3-hydroxytetradecanoyl)-D-glucosamine + Acetate (R04587, EC 3.5.1.108). Catalysed by UDP-3-O-[3-hydroxymyristoyl] N-acetylglucosamine deacetylase: A7318_04110.
Step 3: UDP-3-O-(3-hydroxytetradecanoyl)-D-glucosamine => UDP-2,3-bis(3-hydroxytetradecanoyl)glucosamine. UDP-3-O-(3-hydroxytetradecanoyl)-D-glucosamine + (3R)-3-Hydroxytetradecanoyl-[acyl-carrier protein] <=> UDP-2,3-bis(3-hydroxytetradecanoyl)glucosamine + Acyl-carrier protein (R04550, EC 2.3.1.191). Catalysed by UDP-3-O-[3-hydroxymyristoyl] glucosamine N-acyltransferase: A7318_05625.
Step 4: UDP-2,3-bis(3-hydroxytetradecanoyl)glucosamine => Lipid X. UDP-2,3-bis(3-hydroxytetradecanoyl)glucosamine + H2O <=> UMP + Lipid X (R04549, EC 3.6.1.54). Catalysed by UDP-2,3-diacylglucosamine hydrolase: A7318_16430.
Step 5: UDP-2,3-bis(3-hydroxytetradecanoyl)glucosamine + Lipid X => Lipid A disaccharide. UDP-2,3-bis(3-hydroxytetradecanoyl)glucosamine + Lipid X <=> UDP + Lipid A disaccharide (R04606, EC 2.4.1.182). Catalysed by lipid-A-disaccharide synthase: A7318_05640.
Step 6: Lipid A disaccharide => 2,3,2'3'-Tetrakis(3-hydroxytetradecanoyl)-D-glucosaminyl-1,6-beta-D-glucosamine 1,4'-bisphosphate. ATP + Lipid A disaccharide <=> ADP + 2,3,2'3'-Tetrakis(3-hydroxytetradecanoyl)-D-glucosaminyl-1,6-beta-D-glucosamine 1,4'-bisphosphate (R04657, EC 2.7.1.130). Catalysed by tetraacyldisaccharide 4'-kinase: A7318_15715.
Step 7: 2,3,2'3'-Tetrakis(3-hydroxytetradecanoyl)-D-glucosaminyl-1,6-beta-D-glucosamine 1,4'-bisphosphate => 3-Deoxy-D-manno-octulosonyl-lipid IV(A). 2,3,2'3'-Tetrakis(3-hydroxytetradecanoyl)-D-glucosaminyl-1,6-beta-D-glucosamine 1,4'-bisphosphate + CMP-3-deoxy-D-manno-octulosonate <=> 3-Deoxy-D-manno-octulosonyl-lipid IV(A) + CMP (R04658, EC 2.4.99.12). Catalysed by 3-deoxy-D-manno-octulosonic-acid transferase: A7318_02590.
Step 8: 3-Deoxy-D-manno-octulosonyl-lipid IV(A) => KDO2-lipid IVA. 3-Deoxy-D-manno-octulosonyl-lipid IV(A) + CMP-3-deoxy-D-manno-octulosonate <=> KDO2-lipid IVA + CMP (R05074, EC 2.4.99.13). Catalysed by 3-deoxy-D-manno-octulosonic-acid transferase: A7318_02590.
Step 9: KDO2-lipid IVA => Lauroyl-KDO2-lipid IV(A). Dodecanoyl-[acyl-carrier protein] + KDO2-lipid IVA <=> Lauroyl-KDO2-lipid IV(A) + Acyl-carrier protein (R05146, EC 2.3.1.241). Catalysed by Kdo2-lipid IVA lauroyltransferase/acyltransferase: A7318_18585, A7318_27455.
Step 10: Lauroyl-KDO2-lipid IV(A) => KDO2-lipid A. Reaction R05075. No gene is listed for this step.

## Further reactions
  Undecaprenyl phosphate alpha-L-Ara4N + 2,3,2'3'-Tetrakis(3-hydroxytetradecanoyl)-D-glucosaminyl-1,6-beta-D-glucosamine 1,4'-bisphosphate => Lipid IIA. Undecaprenyl phosphate alpha-L-Ara4N + 2,3,2'3'-Tetrakis(3-hydroxytetradecanoyl)-D-glucosaminyl-1,6-beta-D-glucosamine 1,4'-bisphosphate <=> Lipid IIA + di-trans,poly-cis-Undecaprenyl phosphate (R09773, EC 2.4.2.43). Catalysed by 4-amino-4-deoxy-L-arabinose transferase: A7318_13365, A7318_17090.
  Lipid IVB => Deacyl-lipid IVB. Lipid IVB + H2O <=> Deacyl-lipid IVB + (R)-3-Hydroxymyristic acid (R12198, EC 3.1.1.-). Catalysed by lipid A 3-O-deacylase: A7318_02815, A7318_09215.
  Undecaprenyl phosphate alpha-L-Ara4N + Lipid IVB => Lipid IIB. Undecaprenyl phosphate alpha-L-Ara4N + Lipid IVB <=> Lipid IIB + di-trans,poly-cis-Undecaprenyl phosphate (R12207, EC 2.4.2.43). Catalysed by 4-amino-4-deoxy-L-arabinose transferase: A7318_13365, A7318_17090.
  2,3,2'3'-Tetrakis(3-hydroxytetradecanoyl)-D-glucosaminyl-1,6-beta-D-glucosamine 1,4'-bisphosphate => Deacyl-lipid IVA. 2,3,2'3'-Tetrakis(3-hydroxytetradecanoyl)-D-glucosaminyl-1,6-beta-D-glucosamine 1,4'-bisphosphate + H2O <=> Deacyl-lipid IVA + (R)-3-Hydroxymyristic acid (R12199, EC 3.1.1.-). Catalysed by lipid A 3-O-deacylase: A7318_02815, A7318_09215.
  Undecaprenyl phosphate alpha-L-Ara4N + KDO2-lipid A => alpha-Kdo-(2->4)-alpha-Kdo-(2->6)-[4-P-L-Ara4N]-lipid A. KDO2-lipid A + Undecaprenyl phosphate alpha-L-Ara4N <=> alpha-Kdo-(2->4)-alpha-Kdo-(2->6)-[4-P-L-Ara4N]-lipid A + di-trans,poly-cis-Undecaprenyl phosphate (R09781, EC 2.4.2.43). Catalysed by 4-amino-4-deoxy-L-arabinose transferase: A7318_13365, A7318_17090.
  KDO2-lipid A => (S)-2-Hydroxymyristate-modified lipid A. KDO2-lipid A + 2-Oxoglutarate + Oxygen <=> (S)-2-Hydroxymyristate-modified lipid A + Succinate + CO2 (R12210, EC 1.14.11.-). Catalysed by beta-hydroxylase: A7318_06865, A7318_14045.
  Octadecanoyl-[acyl-carrier protein] + H. pylori KDO2-lipid IVA <=> Stearoyl-KDO2-lipid IVA + Acyl-carrier protein (R12193, EC 2.3.1.-). Catalysed by Kdo2-lipid IVA lauroyltransferase/acyltransferase: A7318_18585, A7318_27455.
  3-Deoxy-D-manno-octulosonyl-lipid IV(A) + CMP-3-deoxy-D-manno-octulosonate <=> Di[3-deoxy-D-manno-octulosonyl]-lipid IV(A) + CMP (R06285, EC 2.4.99.13). Catalysed by 3-deoxy-D-manno-octulosonic-acid transferase: A7318_02590.

## Other genes on the map
  A7318_01220: lipopolysaccharide heptosyltransferase I [K02841; EC 2.4.99.23]
  A7318_01225: lipopolysaccharide heptosyltransferase II [K02843; EC 2.4.99.24]
  A7318_01210: lipopolysaccharide core heptose(I) kinase RfaP [K02848; EC 2.7.1.235]
  A7318_11075: hypothetical protein [K19353; EC 2.7.8.-]
  A7318_01215: glucosyltransferase I RfaG [K02844; EC 2.4.1.-]
  A7318_02635: polymerase [K02847; EC 2.4.99.26]

This pathway is Lipopolysaccharide biosynthesis - Pseudomonas lurida.
KEGG pathway pfx00540
Class: Metabolism > Glycan biosynthesis and metabolism

Lipopolysaccharide (LPS) is the major component of the outer membrane of Gram-negative bacteria consisting of three domains: a hydrophobic anchor called lipid A, a non-repeating core oligosaccharide (OS) and a repetitive glycan polymer called O-antigen or O-polysaccharide (O-PS). The enzymes for the biosynthesis of lipid A are well conserved among Gram-negative bacterial species. The core OS connecting lipid A with O-antigen is divided into inner and outer parts. Five core types, K-12 and R1-R4, are identified in Escherichia coli, with the common inner part composed of Kdo (ketodeoxyoctulosonic acid) and Hep (heptose) residues and the outer part made of various sugar residues. O-antigen is the most variable part used for serotyping of pathogenic Escherichia coli, where about 170 types are known. All three domains are involved in toxicity, pathogenicity, antimicrobial resistance and other activities.
